Organism: Aquilegia oxysepala
Source: MapMan bin assignment (PLAZA 5.0)

Systemic signalling (8):
Aqoxy2G03078 Aqoxy2G03079 Aqoxy5G00682 Aqoxy6G00089 Aqoxy6G01380 Aqoxy6G01381 Aqoxy6G01382 Aqoxy6G01494

Nitrate system (10):
Aqoxy1G01167, Aqoxy1G01168, Aqoxy3G00358, Aqoxy3G02843, Aqoxy3G02844, Aqoxy3G03239, Aqoxy5G01805, Aqoxy5G03717, Aqoxy7G00842_Aqoxy7G00843, Aqoxy7G00863

Nitrate (3):
Aqoxy6G01317, Aqoxy6G00153, Aqoxy1G04088

Ammonium (5):
Aqoxy249s005, Aqoxy2G00387, Aqoxy5G00544, Aqoxy5G04232, Aqoxy7G00099

Glutamate deamination (4):
Aqoxy180s011, Aqoxy1G00485, Aqoxy3G02654, Aqoxy7G01307

Aspartate aminotransferase (3):
Aqoxy4G00282, Aqoxy7G01602, Aqoxy7G03508

MapMan bin: Nutrient uptake > nitrogen assimilation
Identifier: 25.1
Parent bin: Nutrient uptake
Child terms with annotated genes: Nutrient uptake > nitrogen assimilation > systemic nitrogen signalling (8); Nutrient uptake > nitrogen assimilation > nitrate uptake system (10); Nutrient uptake > nitrogen assimilation > nitrate assimilation (3); Nutrient uptake > nitrogen assimilation > ammonium assimilation (5); Nutrient uptake > nitrogen assimilation > glutamate deamination (4); Nutrient uptake > nitrogen assimilation > aspartate aminotransferase (3)
